Cofactor and Prosthetic Group Biosynthesis in Fictibacillus macauensis ZFHKF 1
Subsystem of EMBL GEMs Fictibacillus macauensis ZFHKF 1, a genome-scale metabolic model of Fictibacillus macauensis ZFHKF 1. It holds 104 reactions and 100 genes.
The model file names no subsystems; reactions are grouped by the subsystem or pathway that their identifiers have in BiGG, VMH, KEGG or MetaCyc, so a group may be only a fragment of its pathway.

- Apoprotein + Coenzyme A -> Acyl carrier protein + H+ + Adenosine 3',5'-bisphosphate in the cytosol. Acyl-carrier protein synthase (EC 2.7.8.7), encoded by WP_007200224.1.
- Chorismate + L-Glutamine -> 4-amino-4-deoxychorismate + L-Glutamate in the cytosol. 4-amino-4-deoxychorismate synthase (EC 2.6.1.85), encoded by WP_040340700.1 and WP_050979769.1.
- 4-amino-4-deoxychorismate -> 4-Aminobenzoate + H+ + Pyruvate in the cytosol. 4-aminobenzoate synthase (EC 4.1.3.38), encoded by WP_007202302.1 or WP_007203392.1.
- Glyceraldehyde 3-phosphate + H+ + Pyruvate -> CO2 + 1-deoxy-D-xylulose 5-phosphate in the cytosol. 1-deoxy-D-xylulose 5-phosphate synthase (EC 2.2.1.7), encoded by WP_007200314.1.
- 1-deoxy-D-xylulose 5-phosphate + H+ + Nicotinamide adenine dinucleotide phosphate - reduced -> 2-C-methyl-D-erythritol 4-phosphate + Nicotinamide adenine dinucleotide phosphate in the cytosol. 1-deoxy-D-xylulose reductoisomerase (EC 1.1.1.267), encoded by WP_007202572.1.
- 2-C-methyl-D-erythritol 4-phosphate + CTP + H+ -> 4-(cytidine 5'-diphospho)-2-C-methyl-D-erythritol + Diphosphate in the cytosol. 2-C-methyl-D-erythritol 4-phosphate cytidylyltransferase (EC 2.7.7.60), encoded by WP_007203576.1.
- 4-(cytidine 5'-diphospho)-2-C-methyl-D-erythritol + ATP -> 2-phospho-4-(cytidine 5'-diphospho)-2-C-methyl-D-erythritol + ADP + H+ in the cytosol. 4-(cytidine 5'-diphospho)-2-C-methyl-D-erythritol kinase (EC 2.7.1.148), encoded by WP_007203422.1.
- 2-phospho-4-(cytidine 5'-diphospho)-2-C-methyl-D-erythritol -> 2-C-methyl-D-erythritol 2,4-cyclodiphosphate + CMP in the cytosol. 2-C-methyl-D-erythritol 2,4-cyclodiphosphate synthase (EC 4.6.1.12), encoded by WP_007203575.1.
- 2-C-methyl-D-erythritol 2,4-cyclodiphosphate + Nicotinamide adenine dinucleotide - reduced -> 1-hydroxy-2-methyl-2-(E)-butenyl 4-diphosphate + H2O + Nicotinamide adenine dinucleotide in the cytosol. 2C-methyl-D-erythritol 2,4 cyclodiphosphate dehydratase, encoded by WP_007200961.1 or WP_007202204.1.
- H+ + 1-hydroxy-2-methyl-2-(E)-butenyl 4-diphosphate + Nicotinamide adenine dinucleotide - reduced -> Dimethylallyl diphosphate + H2O + Nicotinamide adenine dinucleotide in the cytosol. 1-hydroxy-2-methyl-2-(E)-butenyl 4-diphosphate reductase (dmpp) (EC 1.17.1.2), encoded by WP_007200768.1 or WP_007202215.1.
- Dimethylallyl diphosphate + Isopentenyl diphosphate -> Geranyl diphosphate + Diphosphate in the cytosol. Dimethylallyltranstransferase (EC 2.5.1.1), encoded by WP_007200315.1.
- Geranyl diphosphate + Isopentenyl diphosphate -> Farnesyl diphosphate + Diphosphate in the cytosol. Geranyltranstransferase (EC 2.5.1.10), encoded by WP_007200315.1.
- Farnesyl diphosphate + H2O + Protoheme -> Heme O + Diphosphate in the cytosol. Heme O synthase (EC 2.5.1.-), encoded by WP_040340434.1.
- Farnesyl diphosphate + 5 Isopentenyl diphosphate -> All-trans-Octaprenyl diphosphate + 5 Diphosphate in the cytosol. Octaprenyl pyrophosphate synthase (EC 2.5.1.90), no gene assigned.
- 1,4-Dihydroxy-2-naphthoate + H+ + All-trans-Octaprenyl diphosphate -> 2-Demethylmenaquinol 8 + CO2 + Diphosphate in the cytosol. 1,4-dihydroxy-2-naphthoate octaprenyltransferase (EC 2.5.1.74), encoded by WP_007202291.1.
- 2-Demethylmenaquinol 8 + S-Adenosyl-L-methionine -> S-Adenosyl-L-homocysteine + H+ + Menaquinol 8 in the cytosol. S-adenosylmethione:2-demthylmenaquinole methyltransferase (menaquinone 8) (EC 2.1.1.163), encoded by WP_007200626.1.
- H+ + 1-hydroxy-2-methyl-2-(E)-butenyl 4-diphosphate + Nicotinamide adenine dinucleotide - reduced -> H2O + Isopentenyl diphosphate + Nicotinamide adenine dinucleotide in the cytosol. 1-hydroxy-2-methyl-2-(E)-butenyl 4-diphosphate reductase (ipdp) (EC 1.17.1.2), encoded by WP_007200768.1 or WP_007202215.1.
- ATP + Dehydroglycine + 1-deoxy-D-xylulose 5-phosphate + H+ + IscS with bound sulfur + Nicotinamide adenine dinucleotide phosphate - reduced -> 4-Methyl-5-(2-phosphoethyl)-thiazole + AMP + CO2 + 2 H2O + IscS sulfur acceptor protein + Nicotinamide adenine dinucleotide phosphate + Diphosphate in the cytosol. Thiazole phosphate synthesis, encoded by WP_007201675.1 and WP_007201677.1 and WP_007202314.1 and WP_083841982.1.
- 2-Methyl-4-amino-5-hydroxymethylpyrimidine diphosphate + 4-Methyl-5-(2-phosphoethyl)-thiazole + H+ -> Diphosphate + Thiamin monophosphate in the cytosol. Thiamine-phosphate diphosphorylase (EC 2.5.1.3), encoded by WP_007201130.1 or WP_083841982.1.
- ATP + Thiamin monophosphate -> ADP + Thiamine diphosphate in the cytosol. Thiamine-phosphate kinase (EC 2.7.4.16), encoded by WP_007203184.1.
- H2O + Thiamine diphosphate -> H+ + Phosphate + Thiamin monophosphate in the cytosol. Thiamin pyrophosphatase (EC 3.6.1.15), encoded by WP_050979739.1.
- L-Cysteine + IscS sulfur acceptor protein -> L-Alanine + IscS with bound sulfur in the cytosol. ISC Cysteine desulfuration, encoded by WP_007202314.1.
- [2Fe-1S] desulfurated iron-sulfur cluster + IscS with bound sulfur + IscU scaffold protein -> 4 H+ + IscS sulfur acceptor protein + IscU with bound [2Fe-2S] cluster in the cytosol. ISC [2Fe-2S] regeneration, encoded by WP_007200674.1 and WP_007202314.1.
- Flavin adenine dinucleotide reduced + 2 Fe2+ + 2 IscS with bound sulfur + IscU with bound [2Fe-2S] cluster -> Flavin adenine dinucleotide oxidized + 6 H+ + 2 IscS sulfur acceptor protein + IscU with two bound [2Fe-2S] clusters in the cytosol. ISC [2Fe-2S] Synthesis II, encoded by WP_007200674.1 and WP_007202314.1.
- Flavin adenine dinucleotide reduced + 2 H+ + IscU with two bound [2Fe-2S] clusters -> Flavin adenine dinucleotide oxidized + IscU with bound [4Fe-4S] cluster in the cytosol. ISC [4Fe-4S] Reduction, encoded by WP_007200674.1 or (WP_007200674.1 and WP_007202314.1).
- 4 H+ + IscU with bound [4Fe-4S] cluster -> [4Fe-4S] iron-sulfur cluster + IscU scaffold protein in the cytosol. ISC [4Fe-4S] Transfer, encoded by (WP_007200674.1 and WP_007202169.1) or (WP_007200674.1 and WP_007202314.1).
- 2 [4Fe-4S] iron-sulfur cluster + 2 H+ + Hydrogen peroxide -> 2 [3Fe-4S] damaged iron-sulfur cluster + 2 Fe3+ + 2 H2O in the cytosol. Iron-sulfur cluster damage (peroxide, spontaneous), spontaneous (no gene).
- [3Fe-4S] damaged iron-sulfur cluster + Fe2+ -> [4Fe-4S] iron-sulfur cluster in the cytosol. Iron-sulfur cluster repair, encoded by WP_007201257.1.
- [4Fe-4S] iron-sulfur cluster + 2 S-Adenosyl-L-methionine + H+ + Nicotinamide adenine dinucleotide + Octanoate (protein bound) -> [2Fe-2S] iron-sulfur cluster + 2 5'-Deoxyadenosine + 2 Fe2+ + Lipoate (protein bound) + 2 L-Methionine + Nicotinamide adenine dinucleotide - reduced in the cytosol. Lipoate synthase, encoded by WP_007200684.1.
- [2Fe-2S] iron-sulfur cluster + S-Adenosyl-L-methionine + Dethiobiotin -> [2Fe-1S] desulfurated iron-sulfur cluster + Biotin + 5'-Deoxyadenosine + H+ + L-Methionine in the cytosol. Biotin synthase, no gene assigned.
- Dethiobiotin + 2 Sulfur <-> Biotin + Hydrogen sulfide in the cytosol. Biotin synthase (EC 2.8.1.6), no gene assigned.
- 5'-Deoxyadenosine + H2O -> 5'-deoxyribose + Adenine in the cytosol. 5'-deoxyadenosine nuclosidase, no gene assigned.
- Fe2+ + Protoporphyrin -> 2 H+ + Protoheme in the cytosol. Ferrochelatase (EC 4.99.1.1), no gene assigned.
- Fe2+ + Sirohydrochlorin -> 3 H+ + Siroheme in the cytosol. Sirohydrochlorin ferrochelatase (EC 4.99.1.4), encoded by WP_007201263.1.
- 4 H+ + IscU with bound [2Fe-2S] cluster -> [2Fe-2S] iron-sulfur cluster + IscU scaffold protein in the cytosol. ISC [2Fe-2S] Transfer, encoded by (WP_007200674.1 and WP_007202169.1) or (WP_007200674.1 and WP_007202314.1).
- IscS with bound sulfur + MoaD Protein with bound AMP + Nicotinamide adenine dinucleotide - reduced -> AMP + IscS sulfur acceptor protein + MoaD Protein with thiocarboxylate + Nicotinamide adenine dinucleotide in the cytosol. MoaD sulfuration (nadh, assumed), encoded by WP_007202314.1 and WP_007203005.1.
- Cyclic pyranopterin monophosphate + Cu2+ + 2 MoaD Protein with thiocarboxylate -> 5 H+ + 2 MoaD Protein with carboxylate + Molybdopterin in the cytosol. Molybdopterin synthase, encoded by WP_007203004.1 and WP_007203005.1.
- ATP + H+ + MoaD Protein with carboxylate -> MoaD Protein with bound AMP + Diphosphate in the cytosol. Molybdopterin synthase sulfurylase, encoded by WP_007201349.1 or WP_007202321.1.
- ATP + H+ + Molybdopterin -> Adenylated molybdopterin + Diphosphate in the cytosol. Molybdopterin adenylyltransferase (EC 2.7.7.75), encoded by WP_007201113.1.
- Molybdenum cofactor + Adenylated molybdopterin -> AMP + Bis-molybdenum cofactor + Cu2+ in the cytosol. Bis-molybdenum cofactor synthase, encoded by WP_007203002.1.
- Bis-molybdenum cofactor + GTP + H+ -> Bis-molybdopterin mono-guanine dinucleotide + Diphosphate in the cytosol. Bis-molybdopterin guanine dinucleotide synthase (single GDP), encoded by WP_007202184.1.
- Bis-molybdopterin mono-guanine dinucleotide + GTP + H+ -> Bis-molybdopterin guanine dinucleotide + Diphosphate in the cytosol. Bis-molybdopterin guanine dinucleotide synthase, encoded by WP_007202184.1.
- 2 H+ + Molybdate + Adenylated molybdopterin -> AMP + Cu2+ + H2O + Molybdenum cofactor in the cytosol. Molybdenum cofactor synthase, encoded by WP_007203002.1.
- ATP + Dihydropteroate + L-Glutamate -> ADP + 7,8-Dihydrofolate + H+ + Phosphate in the cytosol. Dihydrofolate synthase (EC 6.3.2.17), encoded by WP_007202365.1.
- 7,8-Dihydrofolate + H+ + Nicotinamide adenine dinucleotide phosphate - reduced <-> Nicotinamide adenine dinucleotide phosphate + 5,6,7,8-Tetrahydrofolate in the cytosol. Dihydrofolate reductase (EC 1.5.1.3), encoded by WP_007200682.1.
- ATP + L-Glutamate + TRNA (Glu) -> AMP + L-Glutamyl-tRNA(Glu) + Diphosphate in the cytosol. Glutamyl-tRNA synthetase (EC 6.1.1.24), encoded by WP_007203574.1.
- L-Glutamyl-tRNA(Glu) + H+ + Nicotinamide adenine dinucleotide phosphate - reduced -> L-Glutamate 1-semialdehyde + Nicotinamide adenine dinucleotide phosphate + TRNA (Glu) in the cytosol. Glutamyl-tRNA reductase (EC 1.2.1.70), encoded by WP_007202378.1.
- L-Glutamate 1-semialdehyde <-> 5-Amino-4-oxopentanoate in the cytosol. Glutamate-1-semialdehyde aminotransferase (EC 5.4.3.8), encoded by WP_007202373.1 or WP_007202724.1.
- 2 5-Amino-4-oxopentanoate -> H+ + 2 H2O + Porphobilinogen in the cytosol. Porphobilinogen synthase (EC 4.2.1.24), encoded by WP_007202374.1.
- H2O + 4 Porphobilinogen -> Hydroxymethylbilane + 4 Ammonium in the cytosol. Hydroxymethylbilane synthase (EC 4.3.1.8), encoded by WP_007202376.1.
- Hydroxymethylbilane -> H2O + Uroporphyrinogen III in the cytosol. Uroporphyrinogen-III synthase (EC 4.2.1.75), encoded by WP_007201262.1 or WP_007202375.1.
- 2 S-Adenosyl-L-methionine + Uroporphyrinogen III -> 2 S-Adenosyl-L-homocysteine + Dihydrosirohydrochlorin + H+ in the cytosol. Uroporphyrinogen methyltransferase (EC 2.1.1.107), encoded by WP_007201262.1.
- Dihydrosirohydrochlorin + Nicotinamide adenine dinucleotide -> H+ + Nicotinamide adenine dinucleotide - reduced + Sirohydrochlorin in the cytosol. Sirohydrochlorin dehydrogenase (NAD) (EC 1.3.1.76), encoded by WP_007201263.1.
- 4 H+ + Uroporphyrinogen III -> 4 CO2 + Coproporphyrinogen III in the cytosol. Uroporphyrinogen decarboxylase (uroporphyrinogen III) (EC 4.1.1.37), encoded by WP_007201769.1.
- Coproporphyrinogen III + 2 H+ + O2 -> 2 CO2 + 2 H2O + Protoporphyrinogen IX in the cytosol. Coproporphyrinogen oxidase (O2 required) (EC 1.3.3.3), encoded by WP_040340527.1.
- 1.5 O2 + Protoporphyrinogen IX -> 3 H2O + Protoporphyrin in the cytosol. Protoporphyrinogen oxidase (aerobic) (EC 1.3.3.4), encoded by WP_007201767.1 or WP_040340749.1.
- 2 S-Adenosyl-L-methionine + Coproporphyrinogen III -> 2 CO2 + 2 5'-Deoxyadenosine + 2 L-Methionine + Protoporphyrinogen IX in the cytosol. Oxygen Independent coproporphyrinogen-III oxidase (EC 1.3.99.22), encoded by WP_007202974.1.
- 2-Demethylmenaquinone 8 + S-Adenosyl-L-methionine -> S-Adenosyl-L-homocysteine + H+ + Menaquinone 8 in the cytosol. S-adenosylmethione:2-demethylmenaquinone methyltransferase, encoded by WP_007200626.1.
- 5-Amino-6-(5'-phosphoribosylamino)uracil + H+ + Nicotinamide adenine dinucleotide phosphate - reduced -> 5-Amino-6-(5'-phosphoribitylamino)uracil + Nicotinamide adenine dinucleotide phosphate in the cytosol. 5-amino-6-(5-phosphoribosylamino)uracil reductase (EC 1.1.1.193), encoded by WP_007201906.1.
- 5-Amino-6-(5'-phosphoribitylamino)uracil + H2O -> 4-(1-D-Ribitylamino)-5-aminouracil + Phosphate in the cytosol. Pyrimidine phosphatase (EC 3.1.3.-), no gene assigned.
- 4-(1-D-Ribitylamino)-5-aminouracil + 3,4-dihydroxy-2-butanone 4-phosphate -> 6,7-Dimethyl-8-(1-D-ribityl)lumazine + 2 H2O + Phosphate in the cytosol. Riboflavin synthase (EC 2.5.1.78), encoded by WP_007201818.1 or (WP_007201818.1 and WP_007201820.1).
- 2 6,7-Dimethyl-8-(1-D-ribityl)lumazine -> 4-(1-D-Ribitylamino)-5-aminouracil + Riboflavin in the cytosol. Riboflavin synthase (EC 2.5.1.9), encoded by WP_007201818.1 or (WP_007201818.1 and WP_007201820.1).
- H+ + Nicotinamide adenine dinucleotide phosphate - reduced + Riboflavin -> Nicotinamide adenine dinucleotide phosphate + Reduced riboflavin in the cytosol. Flavin reductase (EC 1.5.1.41), encoded by WP_007203931.1.
- ATP + Riboflavin -> ADP + FMN + H+ in the cytosol. Riboflavin kinase (EC 2.7.1.26), encoded by WP_007202584.1.
- ATP + FMN + H+ -> Flavin adenine dinucleotide oxidized + Diphosphate in the cytosol. FMN adenylyltransferase (EC 2.7.7.2), encoded by WP_007202584.1.
- FMN + H+ + Nicotinamide adenine dinucleotide - reduced -> Reduced FMN + Nicotinamide adenine dinucleotide in the cytosol. FMN reductase (EC 1.5.1.42), encoded by WP_007200940.1.
- L-Aspartate + H+ -> Beta-Alanine + CO2 in the cytosol. Aspartate 1-decarboxylase (EC 4.1.1.15), encoded by WP_007200814.1 or WP_007201185.1.
- Beta-Alanine + ATP + (R)-Pantoate -> AMP + H+ + (R)-Pantothenate + Diphosphate in the cytosol. Pantothenate synthase (EC 6.3.2.1), encoded by WP_007200813.1.
- ATP + (R)-Pantothenate -> D-4'-Phosphopantothenate + ADP + H+ in the cytosol. Pantothenate kinase (EC 2.7.1.33), encoded by WP_007201158.1 or WP_007203397.1.
- L-Aspartate + O2 -> H+ + Hydrogen peroxide + Iminoaspartate in the cytosol. L-aspartate oxidase (EC 1.4.3.16), encoded by WP_083842026.1.
- Dihydroxyacetone phosphate + Iminoaspartate -> 2 H2O + Phosphate + Quinolinate in the cytosol. Quinolinate synthase (EC 2.5.1.72), encoded by WP_007202342.1.
- 2 H+ + 5-Phospho-alpha-D-ribose 1-diphosphate + Quinolinate -> CO2 + Nicotinate D-ribonucleotide + Diphosphate in the cytosol. Nicotinate-nucleotide diphosphorylase (carboxylating) (EC 2.4.2.19), encoded by WP_007202343.1.
- ATP + Cobinamide + H+ <-> Adenosyl cobinamide + Inorganic triphosphate in the cytosol. Cobinamide adenyltransferase (EC 2.5.1.17), encoded by WP_007201261.1.
- ATP + Cob(I)alamin + H+ <-> Adenosylcobalamin + Inorganic triphosphate in the cytosol. Cob(I)alamin adenosyltransferase (EC 2.5.1.17), encoded by WP_007201261.1.
- ATP + Cobinamide + H2O -> Adenosyl cobinamide + Phosphate + Diphosphate in the cytosol. Cobinamide adenyltransferase, encoded by WP_007201261.1.
- ATP + Cob(I)alamin + H2O -> Adenosylcobalamin + Phosphate + Diphosphate in the cytosol. Cob(I)alamin adenosyltransferase (EC 2.5.1.17), encoded by WP_007201261.1.
- GTP + H2O -> Cyclic pyranopterin monophosphate + Diphosphate in the cytosol. Cyclic pyranopterin monophosphate synthase (EC 4.1.99.18), no gene assigned.
- D-Ribulose 5-phosphate -> 3,4-dihydroxy-2-butanone 4-phosphate + Formate + H+ in the cytosol. 3,4-Dihydroxy-2-butanone-4-phosphate synthase (EC 4.1.99.12), encoded by WP_007201819.1.
- Oxidized glutathione + H+ + Nicotinamide adenine dinucleotide phosphate - reduced <-> 2 Reduced glutathione + Nicotinamide adenine dinucleotide phosphate in the cytosol. Glutathione oxidoreductase (EC 1.8.1.7), no gene assigned.
- GTP + H2O -> 2-Amino-4-hydroxy-6-(erythro-1,2,3-trihydroxypropyl)dihydropteridine triphosphate + Formate + H+ in the cytosol. GTP cyclohydrolase I (EC 3.5.4.16), encoded by WP_007200779.1 or WP_007202019.1 or WP_040340533.1.
- 2-Amino-4-hydroxy-6-(erythro-1,2,3-trihydroxypropyl)dihydropteridine triphosphate + H2O -> Dihydroneopterin monophosphate + H+ + Diphosphate in the cytosol. Dihydroneopterin triphosphate pyrophosphatase (EC 3.6.1.67), encoded by WP_007202919.1 or WP_040340519.1 or WP_083841929.1.
- Dihydroneopterin monophosphate + H2O -> Dihydroneopterin + Phosphate in the cytosol. Dihydroneopterin monophosphate dephosphorylase (EC 3.6.1.-), encoded by WP_083841929.1.
- ATP + GTP -> AMP + Guanosine 3'-diphosphate 5'-triphosphate + H+ in the cytosol. GTP diphosphokinase (EC 2.7.6.5), encoded by WP_007202325.1 or WP_007203038.1.
- Guanosine 3'-diphosphate 5'-triphosphate + H2O -> GTP + Diphosphate in the cytosol. Guanosine 3'-diphosphate 5'-triphosphate 3'-diphosphatase (EC 3.1.7.2), no gene assigned.
- 4-Methyl-5-(2-hydroxyethyl)-thiazole + ATP -> 4-Methyl-5-(2-phosphoethyl)-thiazole + ADP + H+ in the cytosol. Hydroxyethylthiazole kinase (EC 2.7.1.50), encoded by WP_007201131.1.
- 4-Amino-5-hydroxymethyl-2-methylpyrimidine + ATP -> 4-Amino-2-methyl-5-phosphomethylpyrimidine + ADP + H+ in the cytosol. Hydroxymethylpyrimidine kinase (ATP) (EC 2.7.1.49), encoded by WP_007201132.1 or WP_007202792.1.
- 4-Amino-2-methyl-5-phosphomethylpyrimidine + ATP -> 2-Methyl-4-amino-5-hydroxymethylpyrimidine diphosphate + ADP in the cytosol. Phosphomethylpyrimidine kinase (EC 2.7.4.7), encoded by WP_007201132.1 or WP_007202792.1.
- 2-Methyl-4-amino-5-hydroxymethylpyrimidine diphosphate + H2O -> 4-Amino-2-methyl-5-phosphomethylpyrimidine + H+ + Phosphate in the cytosol. 2-Methyl-4-amino-5-hydroxymethylpyrimidine diphosphatase, encoded by WP_007201118.1 or WP_050979739.1.
- 3-Methyl-2-oxobutanoate + H2O + 5,10-Methylenetetrahydrofolate -> 2-Dehydropantoate + 5,6,7,8-Tetrahydrofolate in the cytosol. 3-methyl-2-oxobutanoate hydroxymethyltransferase (EC 2.1.2.11), encoded by WP_007200812.1.
- 2-Dehydropantoate + H+ + Nicotinamide adenine dinucleotide phosphate - reduced -> Nicotinamide adenine dinucleotide phosphate + (R)-Pantoate in the cytosol. 2-dehydropantoate 2-reductase (EC 1.1.1.169), encoded by WP_007202443.1 or WP_007203949.1.
- H2O + Nicotinamide adenine dinucleotide -> AMP + 2 H+ + NMN in the cytosol. NAD diphosphatase (EC 3.6.1.9), encoded by WP_007203503.1.
- ATP + H+ + NMN -> Nicotinamide adenine dinucleotide + Diphosphate in the cytosol. Nicotinamide-nucleotide adenylyltransferase (EC 2.7.7.18), encoded by WP_007202263.1.
- ATP + Nicotinamide adenine dinucleotide -> ADP + H+ + Nicotinamide adenine dinucleotide phosphate in the cytosol. NAD kinase (EC 2.7.1.23), encoded by WP_007201990.1 or WP_007203039.1.
- ATP + Deamino-NAD+ + Ammonium -> AMP + H+ + Nicotinamide adenine dinucleotide + Diphosphate in the cytosol. NAD synthase (nh3) (EC 6.3.1.5), encoded by WP_040340333.1.
- H2O + Nicotinamide -> Nicotinate + Ammonium in the cytosol. Nicotinamidase (EC 3.5.1.19), encoded by WP_007201015.1 or WP_007202661.1 or WP_007203796.1 or WP_040340669.1.
- ATP + H+ + Octanoate (n-C8:0) -> AMP + Octanoate (protein bound) + Diphosphate in the cytosol. Octanoate non-lipoylated apo domain ligase, encoded by WP_007201759.1.
- N-((R)-4-Phosphopantothenoyl)-L-cysteine + H+ -> CO2 + Pantetheine 4'-phosphate in the cytosol. Phosphopantothenoylcysteine decarboxylase (EC 4.1.1.36), encoded by WP_007202493.1.
- ATP + H+ + Pantetheine 4'-phosphate -> Dephospho-CoA + Diphosphate in the cytosol. Pantetheine-phosphate adenylyltransferase (EC 2.7.7.3), encoded by WP_007202625.1.
- ATP + Dephospho-CoA -> ADP + Coenzyme A + H+ in the cytosol. Dephospho-CoA kinase (EC 2.7.1.24), encoded by WP_040340494.1.
- S-Adenosyl-L-methionine + Nicotinamide adenine dinucleotide phosphate - reduced + L-Tyrosine -> P-Cresol + 5'-Deoxyadenosine + Dehydroglycine + H+ + L-Methionine + Nicotinamide adenine dinucleotide phosphate in the cytosol. Tyrosine lyase (EC 4.1.99.19), encoded by WP_007201676.1.
- H2O + Pyridoxamine 5'-phosphate -> Phosphate + Pyridoxamine in the cytosol. Hypothetical enyme (EC 3.1.3.74), encoded by WP_007200691.1.
- ATP + Pyridoxamine -> ADP + H+ + Pyridoxamine 5'-phosphate in the cytosol. Pyridoxamine kinase (EC 2.7.1.35), no gene assigned.
- ATP + Pyridoxal -> ADP + H+ + Pyridoxal 5'-phosphate in the cytosol. Pyridoxal kinase (EC 2.7.1.35), no gene assigned.
- H2O + Pyridoxal 5'-phosphate -> Phosphate + Pyridoxal in the cytosol. Pyridoxal 5-phosphate phosphatase (EC 3.1.3.74), encoded by WP_007200691.1 or WP_007202999.1 or WP_007203368.1.